EMBL GEMs Actinomadura rifamycini DSM 43936: Transport, Outer Membrane Porin
Organism: Actinomadura rifamycini DSM 43936
77 reactions and 6 genes.
The model file names no subsystems; reactions are grouped by the subsystem or pathway that their identifiers have in BiGG, VMH, KEGG or MetaCyc, so a group may be only a fragment of its pathway.

1. (S)-Propane-1,2-diol transport via diffusion (extracellular to periplasm) (12PPDStex)
   (S)-Propane-1,2-diol [extracellular space] ⇌ (S)-Propane-1,2-diol [periplasm]

2. 3 hydroxyphenylacetic acid transport via diffusion extracellular to periplasm (3hoxpactex)
   3 Hydroxyphenylacetic acid [extracellular space] ⇌ 3 Hydroxyphenylacetic acid [periplasm]
   Genes: WP_034521878.1

3. 5-Dehydro-D-gluconate transport via diffusion (extracellular to periplasm) (5DGLCNtex)
   5-Dehydro-D-gluconate [extracellular space] ⇌ 5-Dehydro-D-gluconate [periplasm]

4. Acetate transport via diffusion (extracellular to periplasm) (ACtex)
   Acetate [extracellular space] ⇌ Acetate [periplasm]
   Genes: WP_026405319.1 or WP_084550952.1

5. L-alanine transport via diffusion (extracellular to periplasm) (ALAtex)
   L-Alanine [extracellular space] ⇌ L-Alanine [periplasm]

6. GlcNAc-anhMurNAc transport via diffusion (extracellular to periplasm) (ANHGMtex)
   N-Acetyl-D-glucosamine(anhydrous)N-Acetylmuramic acid [extracellular space] ⇌ N-Acetyl-D-glucosamine(anhydrous)N-Acetylmuramic acid [periplasm]

7. Arsenite transport via diffusion (extracellular to periplasm) (ASO3tex)
   Arsenite [extracellular space] ⇌ Arsenite [periplasm]

8. Beta-alanine transport via diffusion (extracellular to periplasm) (BALAtex)
   Beta-Alanine [extracellular space] ⇌ Beta-Alanine [periplasm]

9. Butyrate transport via diffusion (extracellular to periplasm) (BUTtex)
   Butyrate (n-C4:0) [extracellular space] ⇌ Butyrate (n-C4:0) [periplasm]
   Genes: WP_026405319.1 or WP_084550952.1

10. Calcium (Ca+2) transport via diffusion (extracellular to periplasm) (CA2tex), EC 3.6.3.8
   Calcium [extracellular space] ⇌ Calcium [periplasm]
   Genes: WP_026405319.1 or WP_084550952.1

11. Cadmium (Cd+2) transport via diffusion (extracellular to periplasm) (CD2tex)
   Cadmium [extracellular space] ⇌ Cadmium [periplasm]
   Genes: WP_026405319.1 or WP_084550952.1

12. Choline transport via diffusion (extracellular to periplasm) (CHLtex)
   Choline [extracellular space] ⇌ Choline [periplasm]

13. Cellobiose transport transport via diffusion extracellular to periplasm (CLBtex)
   Cellobiose [extracellular space] ⇌ Cellobiose [periplasm]
   Genes: WP_034521878.1

14. Cellobiose transport via permease (CLBtpp)
   Cellobiose [periplasm] → Cellobiose [cytosol]

15. Chloride (Cl-1) transport via diffusion (extracellular to periplasm) (CLtex)
   Chloride [extracellular space] ⇌ Chloride [periplasm]
   Genes: WP_026405319.1 or WP_084550952.1

16. CO2 transport via diffusion (extracellular to periplasm) (CO2tex)
   CO2 [extracellular space] ⇌ CO2 [periplasm]
   Genes: WP_026405319.1 or WP_084550952.1

17. Cobalt (Co+2) transport via diffusion (extracellular to periplasm) (COBALT2tex)
   Co2+ [extracellular space] ⇌ Co2+ [periplasm]
   Genes: WP_026405319.1 or WP_084550952.1

18. L-carnitine transport via diffusion (extracellular to periplasm) (CRNtex)
   L-Carnitine [extracellular space] ⇌ L-Carnitine [periplasm]

19. Copper (Cu+2) transport via diffusion (extracellular to periplasm) (CU2tex)
   Cu2+ [extracellular space] ⇌ Cu2+ [periplasm]
   Genes: WP_026405319.1 or WP_084550952.1

20. Copper (Cu+1) transport via diffusion (extracellular to periplasm) (CUtex)
   Cu+ [extracellular space] ⇌ Cu+ [periplasm]
   Genes: WP_026405319.1 or WP_084550952.1

21. D-arabinose transport via diffusion (extracellular to periplasm) (DARBtex)
   D Arabinose [extracellular space] ⇌ D Arabinose [periplasm]
   Genes: WP_034521878.1

22. Decanoate transport via diffusion (extracellular to periplasm) (DCAtex)
   Decanoate (n-C10:0) [extracellular space] ⇌ Decanoate (n-C10:0) [periplasm]

23. D-serine transport via diffusion (extracellular to periplasm) (DSERtex)
   D-Serine [extracellular space] ⇌ D-Serine [periplasm]

24. Ethanesulfonate transport via diffusion (extracellular to periplasm) (ETHSO3tex)
   Ethanesulfonate [extracellular space] ⇌ Ethanesulfonate [periplasm]
   Genes: WP_026405319.1 or WP_084550952.1

25. Ethanol transport via diffusion (extracellular to periplasm) (ETOHtex)
   Ethanol [extracellular space] ⇌ Ethanol [periplasm]
   Genes: WP_026405319.1 or WP_084550952.1

26. Iron (II) transport via diffusion (extracellular to periplasm) (FE2tex)
   Fe2+ [extracellular space] ⇌ Fe2+ [periplasm]
   Genes: WP_026405319.1 or WP_084550952.1

27. Iron (III) transport via diffusion (extracellular to periplasm) (FE3tex)
   Fe3+ [extracellular space] ⇌ Fe3+ [periplasm]
   Genes: WP_026405319.1 or WP_084550952.1

28. Formate transport via diffusion (extracellular to periplasm) (FORtex)
   Formate [extracellular space] ⇌ Formate [periplasm]
   Genes: WP_026405319.1 or WP_084550952.1

29. D-galacturonate transport via diffusion (extracellular to periplasm) (GALURtex)
   D-Galacturonate [extracellular space] ⇌ D-Galacturonate [periplasm]
   Genes: WP_026405319.1 or WP_084550952.1

30. Glucose transport via diffusion (extracellular to periplasm) (GLCtex)
   D-Glucose [extracellular space] ⇌ D-Glucose [periplasm]

31. D-glucuronat transport via diffusion (extracellular to periplasm) (GLCURtex)
   D-Glucuronate [extracellular space] ⇌ D-Glucuronate [periplasm]
   Genes: WP_026405319.1 or WP_084550952.1

32. L-glutamate transport via diffusion (extracellular to periplasm) (GLUtex)
   L-Glutamate [extracellular space] ⇌ L-Glutamate [periplasm]

33. Glycine betaine transport via diffusion (extracellular to periplasm) (GLYBtex)
   Glycine betaine [extracellular space] ⇌ Glycine betaine [periplasm]

34. Glycerol transport via diffusion (extracellular to periplasm) (GLYCtex)
   Glycerol [extracellular space] ⇌ Glycerol [periplasm]
   Genes: WP_026405319.1 or WP_084550952.1

35. Glycine transport via diffusion (extracellular to periplasm) (GLYtex)
   Glycine [extracellular space] ⇌ Glycine [periplasm]

36. H2O transport via diffusion (extracellular to periplasm) (H2Otex)
   H2O [extracellular space] ⇌ H2O [periplasm]
   Genes: WP_026405319.1 or WP_051300725.1 or WP_051301444.1 or WP_084550952.1 (can also be spontaneous)

37. Hydrogen transport via diffusion (extracellular to periplasm) (H2tex)
   H2 [extracellular space] ⇌ H2 [periplasm]
   Genes: WP_026405319.1 or WP_084550952.1

38. L-histidine transport via diffusion (extracellular to periplasm) (HIStex)
   L-Histidine [extracellular space] ⇌ L-Histidine [periplasm]

39. Proton transport via diffusion (extracellular to periplasm) (Htex)
   H+ [extracellular space] ⇌ H+ [periplasm]
   Genes: WP_026405319.1 or WP_084550952.1

40. Hypoxanthine transport via diffusion (extracellular to periplasm) (HYXNtex)
   Hypoxanthine [extracellular space] ⇌ Hypoxanthine [periplasm]
   Genes: WP_026405319.1 or WP_084550952.1

41. L-idonate transport via diffusion (extracellular to periplasm) (IDONtex)
   L-Idonate [extracellular space] ⇌ L-Idonate [periplasm]

42. L-isoleucine transport via diffusion (extracellular to periplasm) (ILEtex)
   L-Isoleucine [extracellular space] ⇌ L-Isoleucine [periplasm]
   Genes: WP_026405319.1 or WP_084550952.1

43. Isethionate transport via diffusion (extracellular to periplasm) (ISETACtex)
   Isethionic acid [extracellular space] ⇌ Isethionic acid [periplasm]
   Genes: WP_026405319.1 or WP_084550952.1

44. Potassium transport via diffusion (extracellular to periplasm) (Ktex)
   Potassium [extracellular space] ⇌ Potassium [periplasm]
   Genes: WP_026405319.1 or WP_084550952.1

45. L-leucine transport via diffusion (extracellular to periplasm) (LEUtex)
   L-Leucine [extracellular space] ⇌ L-Leucine [periplasm]
   Genes: WP_026405319.1 or WP_084550952.1

46. L-lysine transport via diffusion (extracellular to periplasm) (LYStex)
   L-Lysine [extracellular space] ⇌ L-Lysine [periplasm]
   Genes: WP_026405319.1 or WP_084550952.1

47. Melibiose transport via diffusion (extracellular to periplasm) (MELIBtex)
   Melibiose [extracellular space] ⇌ Melibiose [periplasm]

48. Methanol transport via diffusion (extracellular to periplasm) (MEOHtex)
   Methanol [extracellular space] ⇌ Methanol [periplasm]
   Genes: WP_026405319.1 or WP_084550952.1

49. Magnesium (Mg+2) transport via diffusion (extracellular to periplasm) (MG2tex)
   Magnesium [extracellular space] ⇌ Magnesium [periplasm]
   Genes: WP_026405319.1 or WP_084550952.1

50. Manganese (Mn+2) transport via diffusion (extracellular to periplasm) (MNtex)
   Mn2+ [extracellular space] ⇌ Mn2+ [periplasm]
   Genes: WP_026405319.1 or WP_084550952.1

51. Molybdate transport via diffusion (extracellular to periplasm) (MOBDtex)
   Molybdate [extracellular space] ⇌ Molybdate [periplasm]
   Genes: WP_026405319.1 or WP_084550952.1

52. Methanesulfonate transport via diffusion (extracellular to periplasm) (MSO3tex)
   Methanesulfonate [extracellular space] ⇌ Methanesulfonate [periplasm]
   Genes: WP_026405319.1 or WP_084550952.1

53. Sodium transport via diffusion (extracellular to periplasm) (NAtex)
   Sodium [extracellular space] ⇌ Sodium [periplasm]
   Genes: WP_026405319.1 or WP_084550952.1

54. Ammonia transport via diffusion (extracellular to periplasm) (NH4tex)
   Ammonium [extracellular space] ⇌ Ammonium [periplasm]
   Genes: WP_026405319.1 or WP_084550952.1 (can also be spontaneous)

55. Nickel transport via diffusion (extracellular to periplasm) (NI2tex)
   Nickel [extracellular space] ⇌ Nickel [periplasm]
   Genes: WP_026405319.1 or WP_084550952.1

56. Nitrite transport via diffusion (extracellular to periplasm) (NO2tex)
   Nitrite [extracellular space] ⇌ Nitrite [periplasm]
   Genes: WP_026405319.1 or WP_084550952.1

57. Nitrate transport via diffusion (extracellular to periplasm) (NO3tex)
   Nitrate [extracellular space] ⇌ Nitrate [periplasm]
   Genes: WP_026405319.1 or WP_084550952.1

58. Octanoate transport via diffusion (extracellular to periplasm) (OCTAtex)
   Octanoate (n-C8:0) [extracellular space] ⇌ Octanoate (n-C8:0) [periplasm]

59. Phosphate transport via diffusion (extracellular to periplasm) (PItex)
   Phosphate [extracellular space] ⇌ Phosphate [periplasm]
   Genes: WP_026405319.1 or WP_084550952.1

60. Propionate transport via diffusion (PPAtex)
   Propionate (n-C3:0) [extracellular space] ⇌ Propionate (n-C3:0) [periplasm]
   Genes: WP_026405319.1 or WP_084550952.1

61. L-Prolinylglycine transport via diffusion (extracellular to periplasm) (PROGLYtex)
   L-Prolinylglycine [extracellular space] ⇌ L-Prolinylglycine [periplasm]

62. Putrescine transport via diffusion (extracellular to periplasm) (PTRCtex)
   Putrescine [extracellular space] ⇌ Putrescine [periplasm]

63. Pyruvate transport via diffusion (extracellular to periplasm) (PYRtex)
   Pyruvate [extracellular space] ⇌ Pyruvate [periplasm]
   Genes: WP_026405319.1 or WP_084550952.1

64. Raffinose transport transport via diffusion extracellular to periplasm (RAFFtex)
   Raffinose [extracellular space] ⇌ Raffinose [periplasm]
   Genes: WP_034521878.1

65. Ribose transport via diffusion (extracellular to periplasm) (RIBtex)
   D-Ribose [extracellular space] ⇌ D-Ribose [periplasm]

66. Salicin transport transport via diffusion extracellular to periplasm (SALCNtex)
   Salicin [extracellular space] ⇌ Salicin [periplasm]
   Genes: WP_034521878.1

67. Shikimate transport via diffusion (extracellular to periplasm) (SKMtex)
   Shikimate [extracellular space] ⇌ Shikimate [periplasm]

68. Sulfate transport via diffusion (extracellular to periplasm) (SO4tex)
   Sulfate [extracellular space] ⇌ Sulfate [periplasm]
   Genes: WP_026405319.1 or WP_084550952.1

69. Spermidine transport via diffusion (extracellular to periplasm) (SPMDtex)
   Spermidine [extracellular space] ⇌ Spermidine [periplasm]

70. D-tartrate transport via diffusion (extracellular to periplasm) (TARTRDtex)
   D-tartrate [extracellular space] ⇌ D-tartrate [periplasm]

71. Taurine transport via diffusion (extracellular to periplasm) (TAURtex)
   Taurine [extracellular space] ⇌ Taurine [periplasm]
   Genes: WP_026405319.1 or WP_084550952.1

72. Thiosulfate transport via diffusion (extracellular to periplasm) (TSULtex)
   Thiosulfate [extracellular space] ⇌ Thiosulfate [periplasm]
   Genes: WP_026405319.1 or WP_084550952.1

73. Uracil transport via diffusion (extracellular to periplasm) (URAtex)
   Uracil [extracellular space] ⇌ Uracil [periplasm]

74. Urea transport via diffusion (extracellular to periplasm) (UREAtex)
   Urea [extracellular space] ⇌ Urea [periplasm]
   Genes: WP_084550209.1

75. L-valine transport via diffusion (extracellular to periplasm) (VALtex)
   L-Valine [extracellular space] ⇌ L-Valine [periplasm]
   Genes: WP_026405319.1 or WP_084550952.1

76. L-xylulose transport via diffusion (extracellular to periplasm) (XYLUtex)
   L-Xylulose [extracellular space] ⇌ L-Xylulose [periplasm]

77. Zinc (Zn+2) transport via diffusion (extracellular to periplasm) (Zn2tex)
   Zinc [extracellular space] ⇌ Zinc [periplasm]
   Genes: WP_026405319.1 or WP_084550952.1